Organism: Chenopodium quinoa
Source: MapMan bin assignment (PLAZA 5.0)

Protein (16):
AUR62010768 LOC110722618 AUR62024919 LOC110693899 AUR62041357 AUR62039083 AUR62015165 AUR62030625 AUR62004418 LOC110718494 LOC110701993 AUR62025765 AUR62022624 AUR62010303 LOC110715104 AUR62021082

Tubulae formation factor (2):
- AUR62038134
- LOC110684311 (protein ROOT HAIR DEFECTIVE 3)

Regulatory E3 ubiquitin protein ligase (2):
LOC110692459, LOC110704744

Body formation factor (5):
- AUR62043021
- LOC110739380 (uncharacterized protein At4g15545-like)
- AUR62026897
- AUR62043023
- AUR62041200

MapMan bin: Cell cycle organisation > cytokinesis > endoplasmic reticulum (ER) reorganisation
Identifier: 13.4.5
Parent bin: Cell cycle organisation > cytokinesis
Child terms with annotated genes: Cell cycle organisation > cytokinesis > endoplasmic reticulum (ER) reorganisation > ER-associated protein (Reticulon) (16); Cell cycle organisation > cytokinesis > endoplasmic reticulum (ER) reorganisation > ER tubulae formation factor (RHD3/RL) (2); Cell cycle organisation > cytokinesis > endoplasmic reticulum (ER) reorganisation > regulatory E3 ubiquitin protein ligase (LUNAPARK) (2); Cell cycle organisation > cytokinesis > endoplasmic reticulum (ER) reorganisation > ER body formation factor (NAIP) (5)
